MapMan bin: Nucleotide metabolism > deoxynucleotides > biosynthesis > ribonucleoside-diphosphate reductase heterodimer > small subunit
Species: Trifolium pratense
Database: MapMan bin assignment (PLAZA 5.0)
Identifier: 6.3.1.1.2
Parent bin: Nucleotide metabolism > deoxynucleotides > biosynthesis > ribonucleoside-diphosphate reductase heterodimer

Genes assigned to this bin (3):
- TPR.G27887
- TPR.G38307
- TPR.G20113
